# PCSK1N
Organism: Pan troglodytes

Receptors in cell-cell communication lists:
1. GPR171: listed by ConnectomeDB2025; inferred from the human pair; PMID 24043826
2. GPR83: listed by ConnectomeDB2025; inferred from the human pair; PMID 35605991